Inorganic Ion Transport and Metabolism in Methanospirillum hungatei JF-1
Subsystem of KBase model GCF_000013445.1, a genome-scale metabolic model of Methanospirillum hungatei JF-1. It holds 7 reactions and 15 genes.
The model file names no subsystems; reactions are grouped by the subsystem or pathway that their identifiers have in BiGG, VMH, KEGG or MetaCyc, so a group may be only a fragment of its pathway.

- H2O [cytosol] + ATP [cytosol] + Cd2+ [cytosol] => ADP [cytosol] + Phosphate [cytosol] + H+ [cytosol] + Cd2+ [extracellular space]. Cadmium-translocating P-type ATPase (EC 3.6.3.3, 3.6.3.46, 3.A.3.-.-), encoded by MHUN_RS05130 and MHUN_RS07080.
- H2O [cytosol] + ATP [cytosol] + Fe2+ [extracellular space] => ADP [cytosol] + Phosphate [cytosol] + H+ [cytosol] + Fe2+ [cytosol]. iron (II) transport via ABC system, encoded by MHUN_RS11200 and feoB and feoB.
- H2O [cytosol] + ATP [cytosol] + Phosphate [extracellular space] <=> ADP [cytosol] + 2 Phosphate [cytosol] + H+ [cytosol]. phosphate-transporting ATPase (EC 3.6.3.27, 3.A.1.7.-, 7.3.2.1), encoded by MHUN_RS08630 and pstB and MHUN_RS15595 and pstA.
- H2O [cytosol] + ATP [cytosol] + Zn2+ [extracellular space] => ADP [cytosol] + Phosphate [cytosol] + Zn2+ [cytosol] + H+ [cytosol]. zinc transport via ABC system (EC 3.A.1.15.-, 7.2.2.s), encoded by MHUN_RS01530 and MHUN_RS01525 and MHUN_RS10840 and MHUN_RS10815 and MHUN_RS10835 and MHUN_RS10820 and MHUN_RS10830.
- H2O [cytosol] + ATP [cytosol] + fe3 [extracellular space] => ADP [cytosol] + Phosphate [cytosol] + H+ [cytosol] + fe3 [cytosol]. ATP phosphohydrolase (ferric-ion-transporting) (EC 3.6.3.30, 7.2.2.e), no gene assigned.
- H2O [cytosol] + ATP [cytosol] + Hg2+ [cytosol] => ADP [cytosol] + Phosphate [cytosol] + H+ [cytosol] + Hg2+ [extracellular space]. Mercury (Hg+2) ABC transporter, encoded by MHUN_RS05130 and MHUN_RS07080.
- Sulfate + H+ => 2 O2 + H2S in the cytosol. Hydrogen sulfide oxidation, no gene assigned.

Genes: MHUN_RS05130, MHUN_RS07080, MHUN_RS11200, feoB, MHUN_RS08630, pstB, MHUN_RS15595, pstA, MHUN_RS01530, MHUN_RS01525, MHUN_RS10840, MHUN_RS10815, MHUN_RS10835, MHUN_RS10820, MHUN_RS10830